L-tryptophan biosynthesis in Ureibacillus endophyticus

Class: Amino-acid biosynthesis. Proteins placed by automatic annotation (unreviewed entries).

Sub-pathway: L-tryptophan from chorismate
Step 1 of 5: anthranilate synthase (EC 4.1.3.27). Genes: trpE (D8M03_11150, A0A494YZZ0)
  chorismate + L-glutamine = anthranilate + pyruvate + L-glutamate + H(+) [RHEA:21732]
Step 2 of 5: anthranilate phosphoribosyltransferase (EC 2.4.2.18). Genes: trpD (D8M03_15940, A0A494YTQ6)
  N-(5-phospho-beta-D-ribosyl)anthranilate + diphosphate = 5-phospho-alpha-D-ribose 1-diphosphate + anthranilate [RHEA:11768]
Step 3 of 5: phosphoribosylanthranilate isomerase (EC 5.3.1.24). Genes: trpF (D8M03_15930, A0A494YTQ7)
  N-(5-phospho-beta-D-ribosyl)anthranilate = 1-(2-carboxyphenylamino)-1-deoxy-D-ribulose 5-phosphate [RHEA:21540]
Step 4 of 5: indole-3-glycerol-phosphate synthase (EC 4.1.1.48). Genes: trpC (D8M03_15935, A0A494YTT0)
  1-(2-carboxyphenylamino)-1-deoxy-D-ribulose 5-phosphate + H(+) = (1S,2R)-1-C-(indol-3-yl)glycerol 3-phosphate + CO2 + H2O [RHEA:23476]
Step 5 of 5: tryptophan synthase (EC 4.2.1.20). Genes: trpA (D8M03_15920, A0A494YTQ0), trpB (D8M03_15925, A0A494YTT2), trpB (D8M03_15915, A0A494YTY8)
  (1S,2R)-1-C-(indol-3-yl)glycerol 3-phosphate + L-serine = D-glyceraldehyde 3-phosphate + L-tryptophan + H2O [RHEA:10532]
